Glycerophospholipid metabolism in Shouchella lonarensis

Class: Membrane lipid metabolism. Proteins placed by automatic annotation (unreviewed entries).

Member: glycerol-3-phosphate dehydrogenase [NAD(P)(+)] (EC 1.1.1.94); glycerol-3-phosphate dehydrogenase (NAD(+)) (EC 1.1.1.8). Genes: gpsA (SAMN05421737_105223, A0A1G6J0U7)
  sn-glycerol 3-phosphate + NAD(+) = dihydroxyacetone phosphate + NADH + H(+) [RHEA:11092]
  sn-glycerol 3-phosphate + NADP(+) = dihydroxyacetone phosphate + NADPH + H(+) [RHEA:11096]
Member: heptaprenylglyceryl phosphate synthase (EC 2.5.1.n9). Genes: pcrB (SAMN05421737_11055, A0A1G6MK01)
  sn-glycerol 1-phosphate + all-trans-heptaprenyl diphosphate = 3-heptaprenyl-sn-glycero-1-phosphate + diphosphate [RHEA:33495]
